MapMan bin: Protein homeostasis > protein quality control > ribosome-associated chaperone activities > NAC chaperone heterodimer > subunit alpha
Species: Tarenaya hassleriana
Database: MapMan bin assignment (PLAZA 5.0)
Identifier: 19.1.2.1.1
Parent bin: Protein homeostasis > protein quality control > ribosome-associated chaperone activities > NAC chaperone heterodimer

Genes assigned to this bin (7):
- THA.LOC104809908
- THA.LOC104814952
- THA.LOC104813069
- THA.LOC104815452
- THA.LOC104806462
- THA.LOC104799672
- THA.LOC104826740
